A KEGG organism pathway
Organism: Leuconostoc mesenteroides subsp. mesenteroides ATCC 8293 (Prokaryotes > Bacteria > Bacilli > Leuconostoc)
Projected from a reference pathway through KEGG orthologs, so not all of it need apply to this organism.

Reactions
* UDP-N-acetyl-alpha-D-glucosamine => UDP-N-acetyl-3-(1-carboxyvinyl)-D-glucosamine. Phosphoenolpyruvate + UDP-N-acetyl-alpha-D-glucosamine <=> UDP-N-acetyl-3-(1-carboxyvinyl)-D-glucosamine + Orthophosphate (R00660, EC 2.5.1.7). Catalysed by UDP-N-acetylglucosamine 1-carboxyvinyltransferase: LEUM_0449.
* UDP-N-acetyl-3-(1-carboxyvinyl)-D-glucosamine => UDP-N-acetylmuramate. UDP-N-acetylmuramate + NAD+ <=> UDP-N-acetyl-3-(1-carboxyvinyl)-D-glucosamine + NADH + H+ (R03191, EC 1.3.1.98). Catalysed by UDP-N-acetylmuramate dehydrogenase: LEUM_1570.
* UDP-N-acetylmuramate => UDP-N-acetylmuramoyl-L-alanine. ATP + UDP-N-acetylmuramate + L-Alanine <=> ADP + Orthophosphate + UDP-N-acetylmuramoyl-L-alanine (R03193, EC 6.3.2.8). Catalysed by UDP-N-acetylmuramate--alanine ligase: LEUM_0709.
* UDP-N-acetylmuramoyl-L-alanine => UDP-N-acetylmuramoyl-L-alanyl-D-glutamate. ATP + UDP-N-acetylmuramoyl-L-alanine + D-Glutamate <=> ADP + Orthophosphate + UDP-N-acetylmuramoyl-L-alanyl-D-glutamate (R02783, EC 6.3.2.9). Catalysed by UDP-N-acetylmuramoylalanine--D-glutamate ligase: LEUM_1496.
* UDP-N-acetylmuramoyl-L-alanyl-gamma-D-glutamyl-L-lysine + D-Alanyl-D-alanine => UDPMurNAc(oyl-L-Ala-D-gamma-Glu-L-Lys-D-Ala-D-Ala). ATP + UDP-N-acetylmuramoyl-L-alanyl-gamma-D-glutamyl-L-lysine + D-Alanyl-D-alanine <=> ADP + Orthophosphate + UDPMurNAc(oyl-L-Ala-D-gamma-Glu-L-Lys-D-Ala-D-Ala) (R04573, EC 6.3.2.10). Catalysed by UDP-N-acetylmuramoyl-tripeptide--D-alanyl-D-alanine ligase: LEUM_0452.
* UDPMurNAc(oyl-L-Ala-D-gamma-Glu-L-Lys-D-Ala-D-Ala) + di-trans,poly-cis-Undecaprenyl phosphate => MurAc(oyl-L-Ala-D-gamma-Glu-L-Lys-D-Ala-D-Ala)-diphospho-undecaprenol. UDPMurNAc(oyl-L-Ala-D-gamma-Glu-L-Lys-D-Ala-D-Ala) + di-trans,poly-cis-Undecaprenyl phosphate <=> UMP + MurAc(oyl-L-Ala-D-gamma-Glu-L-Lys-D-Ala-D-Ala)-diphospho-undecaprenol (R05629, EC 2.7.8.13). Catalysed by phospho-N-acetylmuramoyl-pentapeptide-transferase: LEUM_1497.
* MurAc(oyl-L-Ala-D-gamma-Glu-L-Lys-D-Ala-D-Ala)-diphospho-undecaprenol => Undecaprenyl-diphospho-N-acetylmuramoyl-(N-acetylglucosamine)-L-alanyl-gamma-D-glutamyl-L-lysyl-D-alanyl-D-alanine. MurAc(oyl-L-Ala-D-gamma-Glu-L-Lys-D-Ala-D-Ala)-diphospho-undecaprenol + UDP-N-acetyl-alpha-D-glucosamine <=> Undecaprenyl-diphospho-N-acetylmuramoyl-(N-acetylglucosamine)-L-alanyl-gamma-D-glutamyl-L-lysyl-D-alanyl-D-alanine + UDP (R05662, EC 2.4.1.227). Catalysed by UDP-N-acetylglucosamine--N-acetylmuramyl-(pentapeptide) pyrophosphoryl-undecaprenol N-acetylglucosamine transferase: LEUM_1495.
* Undecaprenyl-diphospho-N-acetylmuramoyl-(N-acetylglucosamine)-L-alanyl-gamma-D-glutamyl-L-lysyl-D-alanyl-D-alanine => Undecaprenyl-diphospho-N-acetylmuramoyl-(N-acetylglucosamine)-L-alanyl-D-isoglutaminyl-L-lysyl-D-alanyl-D-alanine. ATP + Undecaprenyl-diphospho-N-acetylmuramoyl-(N-acetylglucosamine)-L-alanyl-gamma-D-glutamyl-L-lysyl-D-alanyl-D-alanine + Ammonia <=> ADP + Orthophosphate + Undecaprenyl-diphospho-N-acetylmuramoyl-(N-acetylglucosamine)-L-alanyl-D-isoglutaminyl-L-lysyl-D-alanyl-D-alanine (R05030, EC 6.3.5.13). Catalysed by lipid II isoglutaminyl synthase (glutamine-hydrolysing): LEUM_1789; lipid II isoglutaminyl synthase (glutamine-hydrolysing): LEUM_1788.
* Undecaprenyl-diphospho-N-acetylmuramoyl-(N-acetylglucosamine)-L-alanyl-gamma-D-glutamyl-L-lysyl-D-alanyl-D-alanine => Undecaprenyl-diphospho-N-acetylmuramoyl-(N-acetylglucosamine)-L-alanyl-gamma-D-glutamyl-L-lysyl-(L-alanyl)-D-alanyl-D-alanine. L-Alanyl-tRNA + Undecaprenyl-diphospho-N-acetylmuramoyl-(N-acetylglucosamine)-L-alanyl-gamma-D-glutamyl-L-lysyl-D-alanyl-D-alanine <=> tRNA(Ala) + Undecaprenyl-diphospho-N-acetylmuramoyl-(N-acetylglucosamine)-L-alanyl-gamma-D-glutamyl-L-lysyl-(L-alanyl)-D-alanyl-D-alanine (R08779, EC 2.3.2.10). Catalysed by serine/alanine adding enzyme: LEUM_1773.
* Undecaprenyl-diphospho-N-acetylmuramoyl-(N-acetylglucosamine)-L-alanyl-gamma-D-glutamyl-L-lysyl-(L-alanyl)-D-alanyl-D-alanine => Undecaprenyl-diphospho-N-acetylmuramoyl-(N-acetylglucosamine)-L-alanyl-gamma-D-glutamyl-L-lysyl-(L-alanyl-L-alanyl)-D-alanyl-D-alanine. L-Alanyl-tRNA + Undecaprenyl-diphospho-N-acetylmuramoyl-(N-acetylglucosamine)-L-alanyl-gamma-D-glutamyl-L-lysyl-(L-alanyl)-D-alanyl-D-alanine <=> tRNA(Ala) + Undecaprenyl-diphospho-N-acetylmuramoyl-(N-acetylglucosamine)-L-alanyl-gamma-D-glutamyl-L-lysyl-(L-alanyl-L-alanyl)-D-alanyl-D-alanine (R08780, EC 2.3.2.-). Catalysed by alanine adding enzyme: LEUM_0327.
* UDP-N-acetylmuramoyl-L-alanyl-gamma-D-glutamyl-meso-2,6-diaminopimelate + D-Alanyl-D-alanine => UDP-N-acetylmuramoyl-L-alanyl-D-glutamyl-6-carboxy-L-lysyl-D-alanyl-D-alanine. ATP + UDP-N-acetylmuramoyl-L-alanyl-gamma-D-glutamyl-meso-2,6-diaminopimelate + D-Alanyl-D-alanine <=> ADP + Orthophosphate + UDP-N-acetylmuramoyl-L-alanyl-D-glutamyl-6-carboxy-L-lysyl-D-alanyl-D-alanine (R04617, EC 6.3.2.10). Catalysed by UDP-N-acetylmuramoyl-tripeptide--D-alanyl-D-alanine ligase: LEUM_0452.
* UDP-N-acetylmuramoyl-L-alanyl-D-glutamyl-6-carboxy-L-lysyl-D-alanyl-D-alanine + di-trans,poly-cis-Undecaprenyl phosphate => Undecaprenyl-diphospho-N-acetylmuramoyl-L-alanyl-D-glutamyl-meso-2,6-diaminopimeloyl-D-alanyl-D-alanine. UDP-N-acetylmuramoyl-L-alanyl-D-glutamyl-6-carboxy-L-lysyl-D-alanyl-D-alanine + di-trans,poly-cis-Undecaprenyl phosphate <=> UMP + Undecaprenyl-diphospho-N-acetylmuramoyl-L-alanyl-D-glutamyl-meso-2,6-diaminopimeloyl-D-alanyl-D-alanine (R05630, EC 2.7.8.13). Catalysed by phospho-N-acetylmuramoyl-pentapeptide-transferase: LEUM_1497.
* Undecaprenyl-diphospho-N-acetylmuramoyl-L-alanyl-D-glutamyl-meso-2,6-diaminopimeloyl-D-alanyl-D-alanine => Undecaprenyl-diphospho-N-acetylmuramoyl-(N-acetylglucosamine)-L-alanyl-D-glutamyl-meso-2,6-diaminopimeloyl-D-alanyl-D-alanine. Undecaprenyl-diphospho-N-acetylmuramoyl-L-alanyl-D-glutamyl-meso-2,6-diaminopimeloyl-D-alanyl-D-alanine + UDP-N-acetyl-alpha-D-glucosamine <=> Undecaprenyl-diphospho-N-acetylmuramoyl-(N-acetylglucosamine)-L-alanyl-D-glutamyl-meso-2,6-diaminopimeloyl-D-alanyl-D-alanine + UDP (R05032, EC 2.4.1.227). Catalysed by UDP-N-acetylglucosamine--N-acetylmuramyl-(pentapeptide) pyrophosphoryl-undecaprenol N-acetylglucosamine transferase: LEUM_1495.
* UDP-N-acetyl-3-(1-carboxyvinyl)-D-glucosamine => UDP-N-acetylmuramate. UDP-N-acetylmuramate + NADP+ <=> UDP-N-acetyl-3-(1-carboxyvinyl)-D-glucosamine + NADPH + H+ (R03192, EC 1.3.1.98). Catalysed by UDP-N-acetylmuramate dehydrogenase: LEUM_1570.
* D-Alanine <=> D-Alanyl-D-alanine. ATP + 2 D-Alanine <=> ADP + Orthophosphate + D-Alanyl-D-alanine (R01150, EC 6.3.2.4). Catalysed by D-alanine-D-alanine ligase: LEUM_0264.
* di-trans,poly-cis-Undecaprenol => di-trans,poly-cis-Undecaprenyl phosphate. ATP + di-trans,poly-cis-Undecaprenol <=> ADP + di-trans,poly-cis-Undecaprenyl phosphate (R05626, EC 2.7.1.66). Catalysed by undecaprenol kinase: LEUM_0779.
* trans,trans-Farnesyl diphosphate => di-trans,poly-cis-Undecaprenyl diphosphate. trans,trans-Farnesyl diphosphate + 8 Isopentenyl diphosphate <=> di-trans,poly-cis-Undecaprenyl diphosphate + 8 Diphosphate (R06447, EC 2.5.1.31). Catalysed by undecaprenyl diphosphate synthase: LEUM_0685.
* di-trans,poly-cis-Undecaprenyl diphosphate => di-trans,poly-cis-Undecaprenyl phosphate. di-trans,poly-cis-Undecaprenyl diphosphate + H2O <=> di-trans,poly-cis-Undecaprenyl phosphate + Orthophosphate (R05627, EC 3.6.1.27). Catalysed by undecaprenyl-diphosphatase: LEUM_0133; undecaprenyl-diphosphatase: LEUM_0634.

Other genes on the map
* LEUM_0651: Membrane carboxypeptidase (penicillin-binding protein) [K05366; EC 2.4.99.28, 3.4.16.4]
* LEUM_1213: Membrane carboxypeptidase (penicillin-binding protein) [K12555; EC 2.4.99.28, 3.4.16.4]
* LEUM_1498: Cell division protein FtsI/penicillin-binding protein 2 [K08724]
* LEUM_0328: cell elongation-specific peptidoglycan D,D-transpeptidase [K21465]
* LEUM_2017: D-alanyl-D-alanine carboxypeptidase [K07258; EC 3.4.16.4]
* LEUM_0353: D-alanyl-D-alanine carboxypeptidase [K07258; EC 3.4.16.4]
* LEUM_0292: D-Ala-D-Ala carboxypeptidase, Metallo peptidase, MEROPS family M15B [K07260; EC 3.4.17.14]

This pathway is Peptidoglycan biosynthesis - Leuconostoc mesenteroides subsp. mesenteroides ATCC 8293.
KEGG pathway lme00550
Class: Metabolism > Glycan biosynthesis and metabolism

Peptidoglycan is a macromolecule made of long aminosugar strands cross-linked by short peptides. It forms the cell wall in bacteria surrounding the cytoplasmic membrane. The glycan strands are typically comprised of repeating N-acetylglucosamine (GlcNAc) and N-acetylmuramic acid (MurNAc) disaccharides. Each MurNAc is linked to a peptide of three to five amino acid residues. Disaccharide subunits are first assembled on the cytoplasmic side of the bacterial membrane on a polyisoprenoid anchor (lipid I and II). Polymerization of disaccharide subunits by transglycosylases and cross-linking of glycan strands by transpeptidases occur on the other side of the membrane. Bacterial cell wall biosynthesis inhibitors form a major class of antibiotics.
